A KEGG organism pathway
Organism: Physeter macrocephalus (sperm whale) (Eukaryotes > Animals > Mammals > Artiodactyla)
Genes are placed on KEGG's reference pathway by orthology. The organism may not use every step.

Reaction sequence 1:
Step 1: L-Glutamate => 4-Aminobutanoate. L-Glutamate <=> 4-Aminobutanoate + CO2 (R00261, EC 4.1.1.15). Catalysed by glutamate decarboxylase: GAD2 (102988357), GAD1 (102995985).
Step 2: 4-Aminobutanoate <=> Succinate semialdehyde. 4-Aminobutanoate + 2-Oxoglutarate <=> Succinate semialdehyde + L-Glutamate (R01648, EC 2.6.1.19). Catalysed by 4-aminobutyrate aminotransferase / (S)-3-amino-2-methylpropionate transaminase: ABAT (102995298).
Step 3: Succinate semialdehyde => Succinate. Succinate semialdehyde + NAD+ + H2O <=> Succinate + NADH + H+ (R00713, EC 1.2.1.24). Catalysed by succinate-semialdehyde dehydrogenase: ALDH5A1 (102974994).

Further reactions:
  L-Glutamate <=> Ammonia + 2-Oxoglutarate. L-Glutamate + NAD+ + H2O <=> 2-Oxoglutarate + Ammonia + NADH + H+ (R00243, EC 1.4.1.3). Catalysed by glutamate dehydrogenase (NAD(P)+): 102978941, 102984473, GLUD1 (102988708).
  L-Glutamate <=> Ammonia + 2-Oxoglutarate. L-Glutamate + NADP+ + H2O <=> 2-Oxoglutarate + Ammonia + NADPH + H+ (R00248, EC 1.4.1.3). Catalysed by glutamate dehydrogenase (NAD(P)+): 102978941, 102984473, GLUD1.
  L-Glutamate => L-Glutamine. ATP + L-Glutamate + Ammonia <=> ADP + Orthophosphate + L-Glutamine (R00253, EC 6.3.1.2). Catalysed by glutamine synthetase: GLUL (102989047).
  L-Glutamine => Ammonia + L-Glutamate. L-Glutamine + H2O <=> L-Glutamate + Ammonia (R00256, EC 3.5.1.2, 6.3.5.5). Catalysed by glutaminase: GLS (102978503), GLS2 (102984477); carbamoyl-phosphate synthase / aspartate carbamoyltransferase / dihydroorotase: CAD (102988062).
  Ammonia => Carbamoyl phosphate. 2 ATP + Ammonia + CO2 + H2O <=> 2 ADP + Orthophosphate + Carbamoyl phosphate (R00149, EC 6.3.4.16). Catalysed by carbamoyl-phosphate synthase (ammonia): CPS1 (102973240).
  L-Glutamine => Carbamoyl phosphate. 2 ATP + L-Glutamine + HCO3- + H2O <=> 2 ADP + Orthophosphate + L-Glutamate + Carbamoyl phosphate (R00575, EC 6.3.5.5). Catalysed by carbamoyl-phosphate synthase / aspartate carbamoyltransferase / dihydroorotase: CAD.
  2-Oxoglutaramate => 2-Oxoglutarate. 2-Oxoglutaramate + H2O <=> 2-Oxoglutarate + Ammonia (R00269, EC 3.5.1.3). Catalysed by omega-amidase: NIT2 (102974310).
  L-Glutamine => D-Glucosamine 6-phosphate. L-Glutamine + D-Fructose 6-phosphate <=> L-Glutamate + D-Glucosamine 6-phosphate (R00768, EC 2.6.1.16). Catalysed by glutamine---fructose-6-phosphate transaminase (isomerizing): GFPT1 (102987420), GFPT2 (102996056).
  L-Glutamine => 5-Phosphoribosylamine. 5-Phosphoribosylamine + Diphosphate + L-Glutamate <=> L-Glutamine + 5-Phospho-alpha-D-ribose 1-diphosphate + H2O (R01072, EC 2.4.2.14). Catalysed by amidophosphoribosyltransferase: PPAT (102994081).
  (S)-1-Pyrroline-5-carboxylate <=> L-Glutamate. (S)-1-Pyrroline-5-carboxylate + NAD+ + 2 H2O <=> L-Glutamate + NADH + H+ (R00707, EC 1.2.1.88). Catalysed by 1-pyrroline-5-carboxylate dehydrogenase: ALDH4A1 (102982667).
  (S)-1-Pyrroline-5-carboxylate <=> L-Glutamate. (S)-1-Pyrroline-5-carboxylate + NADP+ + 2 H2O <=> L-Glutamate + NADPH + H+ (R00708, EC 1.2.1.88). Catalysed by 1-pyrroline-5-carboxylate dehydrogenase: ALDH4A1.
  Citrate => beta-Citryl-L-glutamate. ATP + Citrate + L-Glutamate <=> ADP + Orthophosphate + beta-Citryl-L-glutamate (R10677, EC 6.3.1.17). Catalysed by beta-citrylglutamate/N-acetylaspartylglutamate synthase: 102975069, RIMKLB (102981532).
  L-Alanine <=> Pyruvate. L-Alanine + 2-Oxoglutarate <=> Pyruvate + L-Glutamate (R00258, EC 2.6.1.2). Catalysed by alanine transaminase: GPT2 (102977573), GPT (112062611).
  L-Alanine => Pyruvate. L-Alanine + Glyoxylate <=> Pyruvate + Glycine (R00369, EC 2.6.1.44). Catalysed by alanine-glyoxylate transaminase / (R)-3-amino-2-methylpropionate-pyruvate transaminase: AGXT2 (102974755); alanine-glyoxylate transaminase / serine-glyoxylate transaminase / serine-pyruvate transaminase: AGXT (102979403).
  2-Oxosuccinamate => Oxaloacetate. 2-Oxosuccinamate + H2O <=> Oxaloacetate + Ammonia (R00348, EC 3.5.1.3). Catalysed by omega-amidase: NIT2.
  L-Aspartate <=> Oxaloacetate. L-Aspartate + 2-Oxoglutarate <=> Oxaloacetate + L-Glutamate (R00355, EC 2.6.1.1). Catalysed by aspartate aminotransferase, cytoplasmic: GOT1 (102989668); aspartate aminotransferase, mitochondrial: GOT2 (102991113).
  L-Aspartate => Oxaloacetate. L-Aspartate + H2O + Oxygen <=> Oxaloacetate + Ammonia + Hydrogen peroxide (R00357, EC 1.4.3.2). Catalysed by L-amino-acid oxidase: IL4I1 (102976825), 102988769.
  D-Aspartate => Oxaloacetate. D-Aspartate + H2O + Oxygen <=> Oxaloacetate + Ammonia + Hydrogen peroxide (R00359, EC 1.4.3.1). Catalysed by D-aspartate oxidase: DDO (102990755).
  L-Asparagine => L-Aspartate. L-Asparagine + H2O <=> L-Aspartate + Ammonia (R00485, EC 3.5.1.1). Catalysed by L-asparaginase / beta-aspartyl-peptidase: ASRGL1 (102975475).
  L-Aspartate => N-Acetyl-L-aspartate. Acetyl-CoA + L-Aspartate <=> CoA + N-Acetyl-L-aspartate (R00487, EC 2.3.1.17). Catalysed by aspartate N-acetyltransferase: ASPNAT (102980581).
  N-Acetyl-L-aspartate => L-Aspartate. N-Acetyl-L-aspartate + H2O <=> Acetate + L-Aspartate (R00488, EC 3.5.1.15). Catalysed by aspartoacylase: ASPA (102982760).
  L-Aspartate <=> L-Asparagine. ATP + L-Aspartate + L-Glutamine + H2O <=> AMP + Diphosphate + L-Asparagine + L-Glutamate (R00578, EC 6.3.5.4). Catalysed by asparagine synthase (glutamine-hydrolysing): ASNS (102983900).
  L-Aspartate => N6-(1,2-Dicarboxyethyl)-AMP. GTP + IMP + L-Aspartate <=> GDP + Orthophosphate + N6-(1,2-Dicarboxyethyl)-AMP (R01135, EC 6.3.4.4). Catalysed by adenylosuccinate synthase: ADSS1 (102979919), ADSS2 (102984421).
  N6-(1,2-Dicarboxyethyl)-AMP => Fumarate. N6-(1,2-Dicarboxyethyl)-AMP <=> Fumarate + AMP (R01083, EC 4.3.2.2). Catalysed by adenylosuccinate lyase: ADSL (102980772).
  L-Aspartate => N-Carbamoyl-L-aspartate. Carbamoyl phosphate + L-Aspartate <=> Orthophosphate + N-Carbamoyl-L-aspartate (R01397, EC 2.1.3.2). Catalysed by carbamoyl-phosphate synthase / aspartate carbamoyltransferase / dihydroorotase: CAD.
  L-Aspartate => N-(L-Arginino)succinate. ATP + L-Citrulline + L-Aspartate <=> AMP + Diphosphate + N-(L-Arginino)succinate (R01954, EC 6.3.4.5). Catalysed by argininosuccinate synthase: ASS1 (102988036).
  N-(L-Arginino)succinate => Fumarate. N-(L-Arginino)succinate <=> Fumarate + L-Arginine (R01086, EC 4.3.2.1). Catalysed by argininosuccinate lyase: ASL (102983048).
  N-Acetyl-L-aspartate => N-Acetylaspartylglutamate. ATP + N-Acetyl-L-aspartate + L-Glutamate <=> ADP + Orthophosphate + N-Acetylaspartylglutamate (R10678, EC 6.3.2.41, 6.3.2.42). Catalysed by beta-citrylglutamate/N-acetylaspartylglutamate synthase: 102975069, RIMKLB; N-acetylaspartylglutamate/N-acetylaspartylglutamylglutamate synthase: RIMKLA (102982103).
  N-Acetylaspartylglutamate => N-Acetyl-L-aspartate. N-Acetylaspartylglutamate + H2O <=> N-Acetyl-L-aspartate + L-Glutamate (R10687, EC 3.4.17.21). Catalysed by glutamate carboxypeptidase II (folate hydrolase 1): FOLH1 (102979651).
  N-Acetylaspartylglutamate => N-Acetylaspartylglutamylglutamate. ATP + N-Acetylaspartylglutamate + L-Glutamate <=> ADP + Orthophosphate + N-Acetylaspartylglutamylglutamate (R10693, EC 6.3.2.42). Catalysed by N-acetylaspartylglutamate/N-acetylaspartylglutamylglutamate synthase: RIMKLA.
  N-Acetylaspartylglutamylglutamate => N-Acetylaspartylglutamate. N-Acetylaspartylglutamylglutamate + H2O <=> N-Acetylaspartylglutamate + L-Glutamate (R10688, EC 3.4.17.21). Catalysed by glutamate carboxypeptidase II (folate hydrolase 1): FOLH1.

Compounds on the reference map, across all species:
Ammonia; Pyruvate; L-Glutamate; 2-Oxoglutarate; Oxaloacetate; L-Alanine; Succinate; L-Aspartate; L-Glutamine; Fumarate; L-Asparagine; Citrate; Carbamoyl phosphate; Succinate semialdehyde; 4-Aminobutanoate; D-Glucosamine 6-phosphate; D-Aspartate; N-Carbamoyl-L-aspartate; 2-Oxoglutaramate; N-Acetyl-L-aspartate; 2-Oxosuccinamate; 5-Phosphoribosylamine; N-(L-Arginino)succinate; N6-(1,2-Dicarboxyethyl)-AMP; (S)-1-Pyrroline-5-carboxylate; N-Acetylaspartylglutamate; beta-Citryl-L-glutamate; N-Acetylaspartylglutamylglutamate

This pathway is Alanine, aspartate and glutamate metabolism - Physeter macrocephalus (sperm whale).
KEGG pathway pcad00250
Class: Metabolism > Amino acid metabolism

Modules complete in this genome:
  GABA (gamma-Aminobutyrate) shunt (M00027)

Related pathways:
  Glycolysis / Gluconeogenesis; Citrate cycle (TCA cycle); Arginine biosynthesis; Purine metabolism; Pyrimidine metabolism; Glycine, serine and threonine metabolism; Arginine and proline metabolism; Histidine metabolism; beta-Alanine metabolism; D-Amino acid metabolism; Glutathione metabolism; Amino sugar and nucleotide sugar metabolism; Pyruvate metabolism; Glyoxylate and dicarboxylate metabolism; Butanoate metabolism; Nicotinate and nicotinamide metabolism; Pantothenate and CoA biosynthesis; Porphyrin metabolism; Nitrogen metabolism
